Organism: Penicillium roqueforti FM164. Proteins placed by automatic annotation (unreviewed entries).

Member: glycine hydroxymethyltransferase (EC 2.1.2.1). Genes: PROQFM164_S01g000766 (W6QB73), SHM2 (PROQFM164_S03g000769, W6QC55)
  (6R)-5,10-methylene-5,6,7,8-tetrahydrofolate + glycine + H2O = (6S)-5,6,7,8-tetrahydrofolate + L-serine [RHEA:15481]
Other members. Genes: MET12 (PROQFM164_S01g003477, W6Q051), met9 (PROQFM164_S02g001846, W6Q5U8), ADE3 (PROQFM164_S02g002106, W6Q6I2)

Pathway: tetrahydrofolate interconversion (one-carbon metabolism) in Penicillium roqueforti FM164.
